Organism: Lentilactobacillus sunkii DSM 19904. Proteins placed by automatic annotation (unreviewed entries).

Sub-pathway: acetyl-CoA from acetate
Step 1 of 2: acetate kinase (EC 2.7.2.1). Genes: ackA (FD17_GL001618, A0A0R1KZI5), ackA (FD17_GL002248, A0A0R1L8K9)
  acetate + ATP = acetyl phosphate + ADP [RHEA:11352]

Pathway: acetyl-CoA biosynthesis (metabolic intermediate biosynthesis) in Lentilactobacillus sunkii DSM 19904.
